Organism: Eragrostis tef
Source: PlantRegMap
Method: promoter motif matches that lie in conserved elements or pass the FunTFBS conservation filter

Targets with a functional binding site (FunTFBS) (6):
maker-scaffold1290-augustus-gene-1.30, maker-scaffold150-snap-gene-0.41, maker-scaffold5486-augustus-gene-2.49, maker-scaffold5730-augustus-gene-1.32, maker-scaffold722-snap-gene-0.42, maker-scaffold7705-snap-gene-0.28

Targets with a motif in a conserved element (14):
maker-scaffold8705-augustus-gene-0.23, maker-scaffold8554-augustus-gene-1.16, maker-scaffold4537-augustus-gene-0.27, maker-scaffold4989-snap-gene-0.45, augustus_masked-scaffold5483-abinit-gene-1.0, maker-scaffold1176-augustus-gene-0.17, augustus_masked-scaffold7134-abinit-gene-0.4, maker-scaffold8705-augustus-gene-0.24, maker-scaffold7847-augustus-gene-0.28, augustus_masked-scaffold789-abinit-gene-1.7, snap_masked-scaffold5734-abinit-gene-0.28, maker-scaffold8292-augustus-gene-0.35, maker-scaffold12799-snap-gene-0.11, maker-scaffold2776-augustus-gene-0.29

Regulon: maker-scaffold5789-snap-gene-0.33 targets
